Fructose and mannose metabolism in Fusarium fujikuroi
Subsystem of Fusarium_fujikuroi_gca_900096505.version_1-O--86.3471133838301 (zoey-rw/soil_microbe_GEMs), a genome-scale metabolic model of Fusarium fujikuroi. It holds 4 reactions and 5 genes.
The model file names no subsystems; reactions are grouped by the subsystem or pathway that their identifiers have in BiGG, VMH, KEGG or MetaCyc, so a group may be only a fragment of its pathway.

1. D-Mannitol:NAD+ 2-oxidoreductase (1.1.1.67)
   D-mannitol + NAD(1-) <-> D-fructose + H+ + NADH(2-)  (cytosol)
   Genes: SCV47755

2. D-mannose-6-phosphate aldose-ketose-isomerase (5.3.1.8)
   beta-D-fructofuranose 6-phosphate(2-) <-> alpha-D-mannose 6-phosphate(2-)  (cytosol)
   Genes: SCV42340 or SCV46731

3. D-mannose 6-phosphate 1.6-phosphomutase (5.4.2.8)
   alpha-D-mannose 6-phosphate(2-) <-> alpha-D-mannose 1-phosphate(2-)  (cytosol)
   Genes: SCV26339

4. GTP:D-mannose-1-phosphate guanylyltransferase (2.7.7.13)
   GTP(4-) + H+ + alpha-D-mannose 1-phosphate(2-) -> GDP-alpha-D-mannose(2-) + diphosphate(3-)  (cytosol)
   Genes: SCV46760